EMBL GEMs Thioclava nitratireducens 25B10 4: Pentose phosphate pathway
Organism: Thioclava nitratireducens 25B10 4
12 reactions and 15 genes.
The model file names no subsystems; reactions are grouped by the subsystem or pathway that their identifiers have in BiGG, VMH, KEGG or MetaCyc, so a group may be only a fragment of its pathway.

reaction | equation | compartment | EC | gene rule | PMID
EDA: 2-dehydro-3-deoxy-phosphogluconate aldolase | 2-Dehydro-3-deoxy-D-gluconate 6-phosphate → Glyceraldehyde 3-phosphate + Pyruvate | cytosol | 4.1.2.55 | - | -
TALA: Transaldolase | Glyceraldehyde 3-phosphate + Sedoheptulose 7-phosphate ⇌ D-Erythrose 4-phosphate + D-Fructose 6-phosphate | cytosol | 2.2.1.2 | WP_075773802.1 or WP_075777387.1 | -
FBA3: Sedoheptulose 1,7-bisphosphate D-glyceraldehyde-3-phosphate-lyase | Sedoheptulose 1,7-bisphosphate ⇌ Dihydroxyacetone phosphate + D-Erythrose 4-phosphate | cytosol | 4.1.2.13 | WP_075774812.1 or WP_075775003.1 | -
TKT2: Transketolase | D-Erythrose 4-phosphate + D-Xylulose 5-phosphate ⇌ D-Fructose 6-phosphate + Glyceraldehyde 3-phosphate | cytosol | 2.2.1.1 | WP_075774810.1 or WP_075776084.1 or WP_075777655.1 or (WP_075777514.1 and WP_075777515.1) | -
TKT1: Transketolase | Alpha-D-Ribose 5-phosphate + D-Xylulose 5-phosphate ⇌ Glyceraldehyde 3-phosphate + Sedoheptulose 7-phosphate | cytosol | 2.2.1.1 | WP_075774810.1 or WP_075776084.1 or WP_075777655.1 or (WP_075777514.1 and WP_075777515.1) | -
G6PDH2r: Glucose 6-phosphate dehydrogenase | D-Glucose 6-phosphate + NADP+ ⇌ 6-phospho-D-glucono-1,5-lactone + H+ + NADPH | cytosol | 1.1.1.49 | WP_075775619.1 | -
PGL: 6-phosphogluconolactonase | 6-phospho-D-glucono-1,5-lactone + H2O → 6-Phospho-D-gluconate + H+ | cytosol | 3.1.1.31 | WP_075775618.1 | -
GND: Phosphogluconate dehydrogenase | 6-Phospho-D-gluconate + NADP+ → CO2 + NADPH + D-Ribulose 5-phosphate | cytosol | 1.1.1.44 | WP_075776338.1 | -
RPE: Ribulose 5-phosphate 3-epimerase | D-Ribulose 5-phosphate ⇌ D-Xylulose 5-phosphate | cytosol | 5.1.3.1 | WP_075774817.1 | -
RPI: Ribose-5-phosphate isomerase | Alpha-D-Ribose 5-phosphate ⇌ D-Ribulose 5-phosphate | cytosol | 5.3.1.6 | WP_075776105.1 or WP_075777653.1 | -
G6PI: Glucose 6 phosphate isomerase | D-Glucose 6-phosphate ⇌ Beta D glucose 6 phosphate | cytosol | 5.3.1.9 | - | -
G6PBDH: Beta-D-Glucose-6-phosphate NADP+ 1-oxoreductase | NADP+ + Beta D glucose 6 phosphate → 6-phospho-D-glucono-1,5-lactone + H+ + NADPH | cytosol | 1.1.1.49 | WP_075775619.1 | -

Genes: WP_075774812.1, WP_075775003.1, WP_075775619.1, WP_075776338.1, WP_075775618.1, WP_075774817.1, WP_075776105.1, WP_075777653.1, WP_075773802.1, WP_075777387.1, WP_075774810.1, WP_075776084.1, WP_075777655.1, WP_075777514.1, WP_075777515.1